# Porphyrin metabolism - Polymorphospora rubra
KEGG pathway pry00860
Organism: Polymorphospora rubra (Prokaryotes > Bacteria > Actinomycetota > Polymorphospora)
The steps and any description are KEGG's general ones. This genome's genes are matched to them by orthology.
Class: Metabolism > Metabolism of cofactors and vitamins

Porphyrins are a group of chemical compounds with the backbone ring structure consisting of four linked pyrrole units. Metal complexes of porphyrins, as well as those of corrinoids with the one-carbon shorter ring structure, play important biological roles. They include iron-containing heme, magnesium-containing chlorophyll, nickel-containing coenzyme F430 and cobalt-containing cobamide (such as vitamin B12 coenzyme) as shown in this map.

Siroheme biosynthesis, glutamyl-tRNA => siroheme (module M00846, complete in this genome):
(1) L-Glutamyl-tRNA(Glu) => (S)-4-Amino-5-oxopentanoate. L-Glutamyl-tRNA(Glu) + NADPH + H+ <=> (S)-4-Amino-5-oxopentanoate + tRNA(Glu) + NADP+ (R04109, EC 1.2.1.70). Catalysed by glutamyl-tRNA reductase: hemA (Prubr_31920).
(2) (S)-4-Amino-5-oxopentanoate => 5-Aminolevulinate. 5-Aminolevulinate <=> (S)-4-Amino-5-oxopentanoate (R02272, EC 5.4.3.8). Catalysed by glutamate-1-semialdehyde 2,1-aminomutase: hemL (Prubr_22520).
(3) 5-Aminolevulinate => Porphobilinogen. 2 5-Aminolevulinate <=> Porphobilinogen + 2 H2O (R00036, EC 4.2.1.24). Catalysed by porphobilinogen synthase: hemB (Prubr_31950).
(4) Porphobilinogen => Hydroxymethylbilane. 4 Porphobilinogen + H2O <=> Hydroxymethylbilane + 4 Ammonia (R00084, EC 2.5.1.61). Catalysed by hydroxymethylbilane synthase: hemC (Prubr_31930).
(5) Hydroxymethylbilane => Uroporphyrinogen III. Hydroxymethylbilane <=> Uroporphyrinogen III + H2O (R03165, EC 4.2.1.75). Catalysed by uroporphyrinogen-III synthase: Prubr_09470, Prubr_15490; uroporphyrinogen III methyltransferase / synthase: hemD (Prubr_31940).
(6) Uroporphyrinogen III => Precorrin 2. 2 S-Adenosyl-L-methionine + Uroporphyrinogen III <=> 2 S-Adenosyl-L-homocysteine + Precorrin 2 (R03194, EC 2.1.1.107). Catalysed by uroporphyrin-III C-methyltransferase / precorrin-2 dehydrogenase / sirohydrochlorin ferrochelatase: Prubr_09080; uroporphyrinogen III methyltransferase / synthase: hemD.
(7) Precorrin 2 => Sirohydrochlorin. Precorrin 2 + NAD+ <=> Sirohydrochlorin + NADH + H+ (R03947, EC 1.3.1.76). Catalysed by uroporphyrin-III C-methyltransferase / precorrin-2 dehydrogenase / sirohydrochlorin ferrochelatase: Prubr_09080.
(8) Sirohydrochlorin => Siroheme. Siroheme + 2 H+ <=> Fe2+ + Sirohydrochlorin (R02864, EC 4.99.1.4). Catalysed by uroporphyrin-III C-methyltransferase / precorrin-2 dehydrogenase / sirohydrochlorin ferrochelatase: Prubr_09080.

Heme biosynthesis, plants and bacteria, glutamate => heme (module M00121, partly present):
(1) L-Glutamate => L-Glutamyl-tRNA(Glu). tRNA(Glu) + L-Glutamate + ATP <=> L-Glutamyl-tRNA(Glu) + Diphosphate + AMP (R05578, EC 6.1.1.17). Catalysed by glutamyl-tRNA synthetase: gltX_1 (Prubr_05970), gltX_2 (Prubr_66600).
(2) L-Glutamyl-tRNA(Glu) => (S)-4-Amino-5-oxopentanoate. Reaction R04109 (hemA), as in step 1 of module M00846.
(3) (S)-4-Amino-5-oxopentanoate => 5-Aminolevulinate. Reaction R02272 (hemL), as in step 2 of module M00846.
(4) 5-Aminolevulinate => Porphobilinogen. Reaction R00036 (hemB), as in step 3 of module M00846.
(5) Porphobilinogen => Hydroxymethylbilane. Reaction R00084 (hemC), as in step 4 of module M00846.
(6) Hydroxymethylbilane => Uroporphyrinogen III. Reaction R03165 (Prubr_09470, Prubr_15490, hemD), as in step 5 of module M00846.
(7) Uroporphyrinogen III => Coproporphyrinogen III. Reaction R03197. No gene is listed for this step.
(8) Coproporphyrinogen III => Protoporphyrinogen IX. Coproporphyrinogen III + 2 S-Adenosyl-L-methionine <=> Protoporphyrinogen IX + 2 CO2 + 2 L-Methionine + 2 5'-Deoxyadenosine (R06895, EC 1.3.98.3). Catalysed by oxygen-independent coproporphyrinogen III oxidase: Prubr_02850.
(9) Protoporphyrinogen IX => Protoporphyrin. Reaction R03222 or R09489 or R12605. No gene is listed for this step.
(10) Protoporphyrin => Heme. Protoporphyrin + Fe2+ <=> Heme + 2 H+ (R00310, EC 4.98.1.1). Catalysed by protoporphyrin/coproporphyrin ferrochelatase: hemH (Prubr_01730).

Cobalamin biosynthesis, cobyrinate a,c-diamide => cobalamin (module M00122, partly present):
(1) Cob(II)yrinate a,c diamide => Adenosyl cobyrinate a,c diamide. 2 ATP + 2 Cob(II)yrinate a,c diamide + [Reduced NADPH---hemoprotein reductase] <=> 2 Triphosphate + 2 Adenosyl cobyrinate a,c diamide + [Oxidized NADPH---hemoprotein reductase] (R12184, EC 2.5.1.17). Catalysed by cob(I)alamin adenosyltransferase: Prubr_37770, Prubr_56340.
(2) Adenosyl cobyrinate a,c diamide => Adenosyl cobyrinate hexaamide. Adenosyl cobyrinate a,c diamide + 4 L-Glutamine + 4 ATP + 4 H2O <=> Adenosyl cobyrinate hexaamide + 4 L-Glutamate + 4 Orthophosphate + 4 ADP (R05225, EC 6.3.5.10). Catalysed by adenosylcobyric acid synthase: cobQ (Prubr_09410).
(3) Adenosyl cobyrinate hexaamide => Adenosyl cobinamide. ATP + Adenosyl cobyrinate hexaamide + (R)-1-Aminopropan-2-ol <=> ADP + Orthophosphate + Adenosyl cobinamide (R07302, EC 6.3.1.10). Catalysed by adenosylcobinamide-phosphate synthase: Prubr_09420.
(4) Adenosyl cobinamide => Adenosyl cobinamide phosphate. Reaction R05221 or R06558. No gene is listed for this step.
Alternative to steps 3-4: Adenosyl cobyrinate hexaamide => Adenosyl cobinamide phosphate. Adenosyl cobyrinate hexaamide + D-1-Aminopropan-2-ol O-phosphate + ATP <=> Adenosyl cobinamide phosphate + ADP + Orthophosphate (R06529, EC 6.3.1.10). Catalysed by adenosylcobinamide-phosphate synthase: Prubr_09420.
(5) Adenosyl cobinamide phosphate => Adenosine-GDP-cobinamide. Reaction R05222. No gene is listed for this step.
(6) New starting compound: Dimethylbenzimidazole => N1-(5-Phospho-alpha-D-ribosyl)-5,6-dimethylbenzimidazole. Nicotinate D-ribonucleotide + Dimethylbenzimidazole <=> Nicotinate + N1-(5-Phospho-alpha-D-ribosyl)-5,6-dimethylbenzimidazole + H+ (R04148, EC 2.4.2.21). Catalysed by nicotinate-nucleotide--dimethylbenzimidazole phosphoribosyltransferase: Prubr_05070.
(7) N1-(5-Phospho-alpha-D-ribosyl)-5,6-dimethylbenzimidazole => alpha-Ribazole. N1-(5-Phospho-alpha-D-ribosyl)-5,6-dimethylbenzimidazole + H2O <=> alpha-Ribazole + Orthophosphate (R04594, EC 3.1.3.73). Catalysed by ribonuclease H / adenosylcobalamin/alpha-ribazole phosphatase: Prubr_05630.
(8) Adenosine-GDP-cobinamide + alpha-Ribazole => Cobamide coenzyme. Cobamide coenzyme + GMP <=> Adenosine-GDP-cobinamide + alpha-Ribazole (R05223, EC 2.7.8.26). Catalysed by adenosylcobinamide-GDP ribazoletransferase: cobS (Prubr_05080).

Heme biosynthesis, bacteria, glutamyl-tRNA => coproporphyrin III => heme (module M00926, partly present):
(1) L-Glutamyl-tRNA(Glu) => (S)-4-Amino-5-oxopentanoate. Reaction R04109 (hemA), as in step 1 of module M00846.
(2) (S)-4-Amino-5-oxopentanoate => 5-Aminolevulinate. Reaction R02272 (hemL), as in step 2 of module M00846.
(3) 5-Aminolevulinate => Porphobilinogen. Reaction R00036 (hemB), as in step 3 of module M00846.
(4) Porphobilinogen => Hydroxymethylbilane. Reaction R00084 (hemC), as in step 4 of module M00846.
(5) Hydroxymethylbilane => Uroporphyrinogen III. Reaction R03165 (Prubr_09470, Prubr_15490, hemD), as in step 5 of module M00846.
(6) Uroporphyrinogen III => Coproporphyrinogen III. Reaction R03197. No gene is listed for this step.
(7) Coproporphyrinogen III => Coproporphyrin III. Reaction R04178. No gene is listed for this step.
(8) Coproporphyrin III => Fe-coproporphyrin III. Fe-coproporphyrin III + 2 H+ <=> Coproporphyrin III + Fe2+ (R11329, EC 4.99.1.9). Catalysed by protoporphyrin/coproporphyrin ferrochelatase: hemH.
(9) Fe-coproporphyrin III => Heme. Fe-coproporphyrin III + 2 Hydrogen peroxide <=> Heme + 2 CO2 + 4 H2O (R11522, EC 1.3.98.5). Catalysed by hydrogen peroxide-dependent heme synthase: Prubr_42290.

Further reactions:
Cobyrinate => Cob(II)yrinate a,c diamide. Cobyrinate + 2 L-Glutamine + 2 ATP + 2 H2O <=> Cob(II)yrinate a,c diamide + 2 L-Glutamate + 2 ADP + 2 Orthophosphate (R05815, EC 6.3.5.11). Catalysed by cobyrinic acid a,c-diamide synthase: cobB_1 (Prubr_09130).
Hydrogenobyrinate => Hydrogenobyrinate a,c diamide. Hydrogenobyrinate + 2 L-Glutamine + 2 ATP + 2 H2O <=> Hydrogenobyrinate a,c diamide + 2 Orthophosphate + 2 L-Glutamate + 2 ADP (R05224, EC 6.3.5.9). Catalysed by cobyrinic acid a,c-diamide synthase: cobB_1.
Cob(I)yrinate a,c diamide => Adenosyl cobyrinate a,c diamide. Cob(I)yrinate a,c diamide + ATP <=> Adenosyl cobyrinate a,c diamide + Triphosphate (R05220, EC 2.5.1.17). Catalysed by cob(I)alamin adenosyltransferase: Prubr_37770, Prubr_56340.
Protoporphyrin => Magnesium protoporphyrin. ATP + Protoporphyrin + Magnesium cation + H2O <=> ADP + Orthophosphate + Magnesium protoporphyrin + 2 H+ (R03877, EC 6.6.1.1). Catalysed by magnesium chelatase subunit I: chlI (Prubr_12770).
Fe2+ => Fe3+. Oxygen + 4 Fe2+ + 4 H+ <=> 4 Fe3+ + 2 H2O (R00078, EC 1.16.3.1). Catalysed by bacterioferritin: bfr (Prubr_04330).
Heme => Heme O. Heme + H2O + trans,trans-Farnesyl diphosphate <=> Heme O + Diphosphate (R07411, EC 2.5.1.141). Catalysed by heme o synthase: ctaB (Prubr_02320).
Heme O => Heme A. Heme O + H2O + 2 Acceptor <=> Heme A + 2 Reduced acceptor (R07412, EC 1.17.99.9). Catalysed by heme a synthase: Prubr_02290.
Heme => Biliverdin + Fe2+. Heme + 6 Reduced ferredoxin + 3 Oxygen + 6 H+ <=> Biliverdin + Fe2+ + CO + 6 Oxidized ferredoxin + 3 H2O (R11579, EC 1.14.15.20). Catalysed by heme oxygenase (biliverdin-producing, ferredoxin): Prubr_12690, Prubr_72980.
Adenosyl cobinamide => Adenosyl cobyrinate hexaamide. Adenosyl cobyrinate hexaamide + (R)-1-Aminopropan-2-ol <=> Adenosyl cobinamide + H2O (R05226, EC 3.5.1.90). Catalysed by adenosylcobinamide hydrolase: Prubr_29620.
Cob(I)alamin => Cobamide coenzyme. ATP + Cob(I)alamin <=> Triphosphate + Cobamide coenzyme (R01492, EC 2.5.1.17). Catalysed by cob(I)alamin adenosyltransferase: Prubr_37770, Prubr_56340.
Cobinamide => Adenosyl cobinamide. ATP + Cobinamide <=> Triphosphate + Adenosyl cobinamide (R07268, EC 2.5.1.17). Catalysed by cob(I)alamin adenosyltransferase: Prubr_37770, Prubr_56340.

Modules complete in this genome:
Siroheme biosynthesis, glutamyl-tRNA => siroheme (M00846)
